RNA biosynthesis > RNA polymerase III-dependent transcription > TFIIIe transcription factor complex > component RPC34
Quercus lobata, MapMan bin assignment (PLAZA 5.0)

Identifier: 15.4.5.2
Parent bin: RNA biosynthesis > RNA polymerase III-dependent transcription > TFIIIe transcription factor complex

Genes assigned to this bin (4):
- QL05p029016
- LOC115982535 (DNA-directed RNA polymerase III subunit RPC6-like)
- QL01p011549
- QL06p036898
